Organism: Colletotrichum nymphaeae SA-01. Proteins placed by automatic annotation (unreviewed entries).

Sub-pathway: glycerone phosphate from glycerol (oxidative route)
Step 2 of 2: glycerone kinase (EC 2.7.1.29); triokinase (EC 2.7.1.28). Genes: CNYM01_11965 (A0A135S9J8), CNYM01_14081 (A0A135SNZ1), CNYM01_04241 (A0A135STL6), CNYM01_10062 (A0A135TIP0)
  dihydroxyacetone + ATP = dihydroxyacetone phosphate + ADP + H(+) [RHEA:15773]
  D-glyceraldehyde + ATP = D-glyceraldehyde 3-phosphate + ADP + H(+) [RHEA:13941]

Pathway: glycerol fermentation (polyol metabolism) in Colletotrichum nymphaeae SA-01.
